Protein pupylation in Streptomyces glebosus

Class: Protein modification. Proteins placed by automatic annotation (unreviewed entries).

Other members. Genes: pafA (Sgleb_61660, A0A640T325)
